Pathway: Endocytosis - Defluviicoccus sp. SSA4
KEGG pathway dex04144
Organism: Defluviicoccus sp. SSA4 (Prokaryotes > Bacteria > Alphaproteobacteria > Defluviicoccus)
Projected from a reference pathway through KEGG orthologs, so not all of it need apply to this organism.
Class: Cellular Processes > Transport and catabolism

[Genes]
- HWD60_04795: VTT domain-containing protein [K01115; EC 3.1.4.4]
